A KEGG organism pathway
Organism: Choristoneura fumiferana (eastern spruce budworm) (Eukaryotes > Animals > Insects > Lepidoptera)
The steps and any description are KEGG's general ones. This genome's genes are matched to them by orthology.
Only part of this genome's gene assignments is listed here.

Reaction sequence 1 (genes listed for only part of it)
1) L-Tyrosine => 3,4-Dihydroxy-L-phenylalanine. L-Tyrosine + Oxygen <=> 3,4-Dihydroxy-L-phenylalanine + H2O (R00731, EC 1.14.18.1). Catalysed by tyrosinase: 141430908. Alternatively: Tetrahydrobiopterin + L-Tyrosine + Oxygen <=> 3,4-Dihydroxy-L-phenylalanine + Dihydrobiopterin + H2O (R01815, EC 1.14.16.2). Catalysed by tyrosine 3-monooxygenase: ple (141435966).
2) 3,4-Dihydroxy-L-phenylalanine => Dopamine. 3,4-Dihydroxy-L-phenylalanine <=> Dopamine + CO2 (R02080, EC 4.1.1.28). Catalysed by aromatic-L-amino-acid/L-tryptophan decarboxylase: 141426658, 141426677.
3) Dopamine => L-Noradrenaline. Dopamine + 2 Ascorbate + Oxygen <=> L-Noradrenaline + 2 Monodehydroascorbate + H2O (R02535, EC 1.14.17.1). Catalysed by dopamine beta-monooxygenase: Tbh (141436881).
4) L-Noradrenaline => L-Adrenaline. Reaction R02533.

Reaction sequence 2 (genes listed for only part of it)
1) L-Tyrosine <=> 3-(4-Hydroxyphenyl)pyruvate. L-Tyrosine + 2-Oxoglutarate <=> 3-(4-Hydroxyphenyl)pyruvate + L-Glutamate (R00734, EC 2.6.1.1, 2.6.1.5). Catalysed by tyrosine aminotransferase: Tat (141426714); aspartate aminotransferase, cytoplasmic: Got1 (141431116), 141445226; aspartate aminotransferase, mitochondrial: 141426119, Got2 (141426842).
2) 3-(4-Hydroxyphenyl)pyruvate => Homogentisate. Reaction R02521.
3) Homogentisate => 4-Maleylacetoacetate. Homogentisate + Oxygen <=> 4-Maleylacetoacetate (R02519, EC 1.13.11.5). Catalysed by homogentisate 1,2-dioxygenase: 141428831, hgo (141441380).
4) 4-Maleylacetoacetate => 4-Fumarylacetoacetate. Reaction R03181.
5) 4-Fumarylacetoacetate => Acetoacetate + Fumarate. Acetoacetate + Fumarate <=> 4-Fumarylacetoacetate + H2O (R01364, EC 3.7.1.2). Catalysed by fumarylacetoacetase: Faa (141441066).

Further reactions
* 5,6-Dihydroxyindole => Indole-5,6-quinone. 2 5,6-Dihydroxyindole + Oxygen <=> 2 Indole-5,6-quinone + 2 H2O (R04884, EC 1.14.18.1). Catalysed by tyrosinase: 141430908.
* L-Tyrosine => Tyramine. L-Tyrosine <=> Tyramine + CO2 (R00736, EC 4.1.1.28). Catalysed by aromatic-L-amino-acid/L-tryptophan decarboxylase: 141426658, 141426677.
* L-Tyrosine => Dopaquinone. 3,4-Dihydroxy-L-phenylalanine + L-Tyrosine + Oxygen <=> Dopaquinone + 3,4-Dihydroxy-L-phenylalanine + H2O (R02078, EC 1.14.18.1). Catalysed by tyrosinase: 141430908.
* 3-(4-Hydroxyphenyl)pyruvate <=> 2-Hydroxy-3-(4-hydroxyphenyl)propenoate (R03342, EC 5.3.2.1). Catalysed by phenylpyruvate tautomerase: 141432173.
* 3,4-Dihydroxyphenylethyleneglycol <=> 3,4-Dihydroxymandelaldehyde. 3,4-Dihydroxyphenylethyleneglycol + NAD+ <=> 3,4-Dihydroxymandelaldehyde + NADH + H+ (R04880, EC 1.1.1.1). Catalysed by S-(hydroxymethyl)glutathione dehydrogenase / alcohol dehydrogenase: Fdh (141430087).

Other genes on the map
* Tdc2 (141428214): tyrosine decarboxylase [K22329; EC 4.1.1.25]

Name of this pathway: Tyrosine metabolism - Choristoneura fumiferana (eastern spruce budworm)
KEGG pathway cfum00350
Class: Metabolism > Amino acid metabolism
